Pathway: Two-component system - Shewanella baltica OS195
KEGG pathway sbn02020
Organism: Shewanella baltica OS195 (Prokaryotes > Bacteria > other Gammaproteobacteria > Shewanella)
Derived from the reference map by orthology, which does not show that the pathway is active here.
Class: Environmental Information Processing > Signal transduction

[Interactions and regulation (reference wiring, genes placed by orthology)]
Key: -> activation, -| inhibition, => induced expression, =| repressed expression, --- binding, -+- dissociation, ..> indirect effect, -/- lost interaction, ... state change.
Orthophosphate is linked to Sbal195_1404 [phoR] (relation type not given)
Sbal195_1404 [phoR] -> Sbal195_1403 [phoB] (phosphorylation)
Sbal195_1403 [phoB] => Sbal195_0695 [ALP]/Sbal195_0696 [ALP]/Sbal195_0839 [ALP]
Nitrate/Nitrite is linked to Sbal195_3835 [narQ] (relation type not given)
Sbal195_3835 [narQ] -> Sbal195_3836 [narP] (phosphorylation)
Sbal195_3836 [narP] => Sbal195_0105 [fdnG]
Magnesium cation is linked to Sbal195_2615 [phoQ]/Sbal195_4345 [phoQ] (relation type not given)
Sbal195_2615 [phoQ]/Sbal195_4345 [phoQ] -> Sbal195_2614 [phoP]/Sbal195_4344 [phoP] (phosphorylation)
Polymyxin B is linked to Sbal195_2615 [phoQ]/Sbal195_4345 [phoQ] (relation type not given)
Potassium cation is linked to Sbal195_4339 [envZ] (relation type not given)
Sbal195_4339 [envZ] -> Sbal195_4338 [ompR] (phosphorylation)
Sbal195_4338 [ompR] => Sbal195_1654 [ompF]
Sbal195_0308 [rstB] -> Sbal195_0309 [rstA]/Sbal195_3690 [rstA] (phosphorylation)
Sbal195_0260 [cpxA] -> Sbal195_0261 [cpxR]/Sbal195_2416 [cpxR] (phosphorylation)
D-Glucose is linked to Sbal195_2999 [rcsF] (relation type not given)
Sbal195_3265 [csrA] => Sbal195_3291 [barA]
Sbal195_3291 [barA] -> Sbal195_2677 [uvrY] (phosphorylation)
Trimethylamine N-oxide is linked to Sbal195_3354 [torS] (relation type not given)
Sbal195_3354 [torS] -> Sbal195_3356 [torR] (phosphorylation)
Sbal195_3356 [torR] => Sbal195_3351 [torC]; Sbal195_3352 [torA]; Sbal195_3353 [torD]
L-Noradrenaline/L-Adrenaline -> Sbal195_1928 [qseC]
Sbal195_1928 [qseC] -> Sbal195_1927 [qseB] (phosphorylation)
Sbal195_1927 [qseB] => Sbal195_3077 [fliC] group (Sbal195_3077 [fliC], Sbal195_3084 [fliC], Sbal195_3088 [fliC], Sbal195_3089 [fliC]); Sbal195_3051 [fliA]; Sbal195_1385 [motA]
Sbal195_0353 [desK]/Sbal195_1320 [desK] -> Sbal195_0352 [desR] (phosphorylation)
Sbal195_1479 [glnD] -> Sbal195_1168 [glnB]
Sbal195_1168 [glnB] -> Sbal195_0267 [glnL]
Sbal195_0267 [glnL] -> Sbal195_0266 [glnG] (phosphorylation)
Sbal195_0266 [glnG] => Sbal195_0311 [glnA]/Sbal195_1198 [glnA]/Sbal195_2188 [glnA]
Nitrogen is linked to Sbal195_0267 [glnL] (relation type not given)
Succinate/(S)-Malate/L-Aspartate is linked to Sbal195_2952 [dctB] (relation type not given)
Sbal195_2952 [dctB] -> Sbal195_2953 [dctD] (phosphorylation)
Sbal195_0716 [rpoN] => Sbal195_4059 [pilA]
L-Noradrenaline/L-Adrenaline is linked to Sbal195_1928 [qseC] (relation type not given)
the complex of Sbal195_2364 [cheA]/Sbal195_3048 [cheA] + Sbal195_1317 [aer] group (Sbal195_1317 [aer], Sbal195_3240 [aer], Sbal195_3908 [aer], Sbal195_0274 [mcp], Sbal195_0283 [mcp], Sbal195_0563 [mcp], Sbal195_0931 [mcp], Sbal195_1076 [mcp], Sbal195_1117 [mcp], Sbal195_1176 [mcp], Sbal195_1220 [mcp], Sbal195_1324 [mcp], Sbal195_1793 [mcp], Sbal195_1906 [mcp], Sbal195_2362 [mcp], Sbal195_2368 [mcp], Sbal195_2463 [mcp], Sbal195_2820 [mcp], Sbal195_2826 [mcp], Sbal195_3134 [mcp], Sbal195_3220 [mcp], Sbal195_3549 [mcp], Sbal195_3579 [mcp], Sbal195_3603 [mcp], Sbal195_3617 [mcp], Sbal195_3697 [mcp], Sbal195_3742 [mcp], Sbal195_3789 [mcp], Sbal195_3863 [mcp], Sbal195_4233 [mcp], Sbal195_4274 [mcp], Sbal195_4340 [mcp]) + Sbal195_2363 [cheW]/Sbal195_3043 [cheW]/Sbal195_3044 [cheW] -> Sbal195_2365 [cheY]/Sbal195_3050 [cheY]/Sbal195_3942 [cheY]; Sbal195_2359 [cheB]/Sbal195_3047 [cheB]; Sbal195_2708 [cheV] group (Sbal195_2708 [cheV], Sbal195_2936 [cheV], Sbal195_3102 [cheV], Sbal195_3332 [cheV]) (phosphorylation)
Sbal195_2359 [cheB]/Sbal195_3047 [cheB] -| Sbal195_1317 [aer] group (demethylation)
Sbal195_2361 [cheR]/Sbal195_3101 [cheR] -> Sbal195_1317 [aer] group (methylation)
Tetrathionate is linked to Sbal195_0468 [ttrS]/Sbal195_3859 [ttrS] (relation type not given)
Sbal195_0468 [ttrS]/Sbal195_3859 [ttrS] -> Sbal195_0467 [ttrR]/Sbal195_3858 [ttrR] (phosphorylation)
Sbal195_0467 [ttrR]/Sbal195_3858 [ttrR] => Sbal195_3862 [ttrA]; Sbal195_3860 [ttrB]; Sbal195_3861 [ttrC]
Sbal195_2247 [ssrA] -> Sbal195_2246 [ssrB] (phosphorylation)
Sbal195_2246 [ssrB] => Sbal195_2247 [ssrA]; Sbal195_2246 [ssrB]
Sbal195_3072 [flrA] => Sbal195_3071 [flrB]
Sbal195_3071 [flrB] -> Sbal195_3070 [flrC] (phosphorylation)
Sbal195_0716 [rpoN] => Sbal195_3071 [flrB]
Pyruvate -> Sbal195_1696 [btsS]
Sbal195_1696 [btsS] -> Sbal195_1695 [btsR] (phosphorylation)
Pyruvate -> Sbal195_0059 [pyrS]
Sbal195_0059 [pyrS] -> Sbal195_0060 [pyrR] (phosphorylation)
Sbal195_0060 [pyrR] => Sbal195_0061 [oxlT]
Sbal195_0453 [regB] -> Sbal195_0454 [regA] (phosphorylation)
Sbal195_0454 [regA] => Sbal195_3889 [UQCRFS1]; Sbal195_3888 [CYTB]; Sbal195_3887 [CYC1]; Sbal195_2220 [ccoN]; Sbal195_2219 [ccoO]; Sbal195_2218 [ccoQ]; Sbal195_2217 [ccoP]; Sbal195_3137 [cydA]/Sbal195_3573 [cydA]; Sbal195_3136 [cydB]/Sbal195_3574 [cydB]; Sbal195_3135 [cydX]
Sbal195_2366 [hsbR] -| Sbal195_2367 [hsbA] (phosphorylation)
Sbal195_2367 [hsbA] -| Sbal195_3104 [flgM]
Sbal195_3104 [flgM] -| Sbal195_3051 [fliA]

[Genes]
Sbal195_1404: PAS/PAC sensor signal transduction histidine kinase [K07636; EC 2.7.13.3]
Sbal195_1403: two component transcriptional regulator, winged helix family [K07657]
Sbal195_0695: Alkaline phosphatase [K01077; EC 3.1.3.1]
Sbal195_0696: Alkaline phosphatase [K01077; EC 3.1.3.1]
Sbal195_0839: Alkaline phosphatase [K01077; EC 3.1.3.1]
Sbal195_3777: Alkaline phosphatase [K01113; EC 3.1.3.1]
Sbal195_1405: phosphate binding protein [K02040]
Sbal195_2615: integral membrane sensor signal transduction histidine kinase [K07637; EC 2.7.13.3]
Sbal195_4345: integral membrane sensor signal transduction histidine kinase [K07637; EC 2.7.13.3]
Sbal195_2614: two component transcriptional regulator, winged helix family [K07660]
Sbal195_4344: two component transcriptional regulator, winged helix family [K07660]
Sbal195_4339: integral membrane sensor signal transduction histidine kinase [K07638; EC 2.7.13.3]
Sbal195_4338: two component transcriptional regulator, winged helix family [K07659]
Sbal195_1654: porin Gram-negative type [K09476]
Sbal195_0260: integral membrane sensor signal transduction histidine kinase [K07640; EC 2.7.13.3]
Sbal195_0261: two component transcriptional regulator, winged helix family [K07662]
Sbal195_2416: two component transcriptional regulator, winged helix family [K07662]
Sbal195_0308: integral membrane sensor signal transduction histidine kinase [K07639; EC 2.7.13.3]
Sbal195_0309: two component transcriptional regulator, winged helix family [K07661]
Sbal195_3690: two component transcriptional regulator, winged helix family [K07661]
Sbal195_4303: efflux transporter, RND family, MFP subunit [K07798]
Sbal195_4304: heavy metal efflux pump, CzcA family [K07787]
Sbal195_1928: integral membrane sensor signal transduction histidine kinase [K07645; EC 2.7.13.3]
Sbal195_1927: two component transcriptional regulator, winged helix family [K07666]
Sbal195_3077: flagellin domain protein [K02406]
Sbal195_3084: flagellin domain protein [K02406]
Sbal195_3088: flagellin domain protein [K02406]
Sbal195_3089: flagellin domain protein [K02406]
Sbal195_3051: RNA polymerase, sigma 28 subunit, FliA/WhiG [K02405]
Sbal195_1385: MotA/TolQ/ExbB proton channel [K02556]
Sbal195_0056: two component transcriptional regulator, winged helix family [K07667]
Sbal195_3354: multi-sensor hybrid histidine kinase [K07647; EC 2.7.13.3]
Sbal195_3356: two component transcriptional regulator, winged helix family [K07772]
Sbal195_3351: trimethylamine-N-oxide reductase c-type cytochrome TorC [K03532]
Sbal195_3352: trimethylamine-N-oxide reductase TorA [K07811; EC 1.7.2.3]
Sbal195_3353: cytoplasmic chaperone TorD family protein [K03533]
Sbal195_3842: two component transcriptional regulator, winged helix family [K07773]
Sbal195_0937: protein of unknown function DUF112 transmembrane [K07793]
Sbal195_0936: putative tricarboxylic transport membrane protein [K07794]
Sbal195_0935: conserved hypothetical protein [K07795]
Sbal195_4318: cytochrome oxidase assembly [K02259; EC 1.17.99.9]
Sbal195_0001: chromosomal replication initiator protein DnaA [K02313]
Sbal195_2788: protein of unknown function DUF470 [K14205; EC 2.3.2.3]
Sbal195_0303: anaerobic c4-dicarboxylate antiporter, Dcu family [K07792]
Sbal195_3757: Malate dehydrogenase (oxaloacetate-decarboxylating) [K00027; EC 1.1.1.38]
Sbal195_0075: ABC transporter related [K09697; EC 7.2.2.4]
Sbal195_0074: transport protein, putative [K09696]
Sbal195_1696: signal transduction histidine kinase, LytS [K27882; EC 2.7.13.3]
Sbal195_1695: two component transcriptional regulator, LytTR family [K27883]
Sbal195_0059: signal transduction histidine kinase, LytS [K27884; EC 2.7.13.3]
Sbal195_0060: two component transcriptional regulator, LytTR family [K27885]
Sbal195_0061: major facilitator superfamily MFS_1 [K08177]
Sbal195_3835: integral membrane sensor signal transduction histidine kinase [K07674; EC 2.7.13.3]
Sbal195_3836: two component transcriptional regulator, LuxR family [K07685]
Sbal195_0105: formate dehydrogenase, alpha subunit [K08348; EC 1.17.5.3]
Sbal195_2999: lipoprotein, putative [K06080]
Sbal195_3291: multi-sensor hybrid histidine kinase [K07678; EC 2.7.13.3]
Sbal195_2677: two component transcriptional regulator, LuxR family [K07689]
Sbal195_3265: carbon storage regulator, CsrA [K03563]
Sbal195_2383: beta-lactamase [K01467; EC 3.5.2.6]
Sbal195_0353: integral membrane sensor signal transduction histidine kinase [K07778; EC 2.7.13.3]
Sbal195_1320: integral membrane sensor signal transduction histidine kinase [K07778; EC 2.7.13.3]
Sbal195_0352: two component transcriptional regulator, LuxR family [K07693]
Sbal195_1479: UTP-GlnB uridylyltransferase, GlnD [K00990; EC 2.7.7.59]
Sbal195_1168: nitrogen regulatory protein P-II [K04751]
Sbal195_0267: signal transduction histidine kinase, nitrogen specific, NtrB [K07708; EC 2.7.13.3]
Sbal195_0266: nitrogen metabolism transcriptional regulator, NtrC, Fis Family [K07712]
Sbal195_0311: glutamine synthetase, type I [K01915; EC 6.3.1.2]
Sbal195_1198: Glutamate--putrescine ligase [K01915; EC 6.3.1.2]
Sbal195_2188: Glutamate--putrescine ligase [K01915; EC 6.3.1.2]
Sbal195_3234: short chain fatty acid transporter [K02106]
Sbal195_1525: acetyl-CoA acetyltransferase [K00626; EC 2.3.1.9]
Sbal195_2952: integral membrane sensor signal transduction histidine kinase [K10125; EC 2.7.13.3]
Sbal195_2953: two component, sigma54 specific, transcriptional regulator, Fis family [K10126]
Sbal195_0716: RNA polymerase, sigma 54 subunit, RpoN [K03092]
Sbal195_4059: conserved hypothetical protein [K02650]
Sbal195_1920: Ni/Fe-hydrogenase, b-type cytochrome subunit [K03620]
Sbal195_2361: MCP methyltransferase, CheR-type [K00575; EC 2.1.1.80]
Sbal195_3101: MCP methyltransferase, CheR-type [K00575; EC 2.1.1.80]
Sbal195_0274: methyl-accepting chemotaxis sensory transducer [K03406]
Sbal195_0283: methyl-accepting chemotaxis sensory transducer [K03406]
Sbal195_0563: methyl-accepting chemotaxis sensory transducer [K03406]
Sbal195_0931: methyl-accepting chemotaxis sensory transducer [K03406]
Sbal195_1076: methyl-accepting chemotaxis sensory transducer [K03406]
Sbal195_1117: methyl-accepting chemotaxis sensory transducer [K03406]
Sbal195_1176: methyl-accepting chemotaxis sensory transducer [K03406]
Sbal195_1220: methyl-accepting chemotaxis sensory transducer [K03406]
Sbal195_1324: methyl-accepting chemotaxis sensory transducer [K03406]
Sbal195_1793: methyl-accepting chemotaxis sensory transducer [K03406]
Sbal195_1906: methyl-accepting chemotaxis sensory transducer [K03406]
Sbal195_2362: methyl-accepting chemotaxis sensory transducer with Pas/Pac sensor [K03406]
Sbal195_2368: methyl-accepting chemotaxis sensory transducer [K03406]
Sbal195_2463: methyl-accepting chemotaxis sensory transducer [K03406]
Sbal195_2820: methyl-accepting chemotaxis sensory transducer [K03406]
Sbal195_2826: methyl-accepting chemotaxis sensory transducer [K03406]
Sbal195_3134: methyl-accepting chemotaxis sensory transducer [K03406]
Sbal195_3220: methyl-accepting chemotaxis sensory transducer [K03406]
Sbal195_3549: methyl-accepting chemotaxis sensory transducer [K03406]
Sbal195_3579: methyl-accepting chemotaxis sensory transducer [K03406]
Sbal195_3603: methyl-accepting chemotaxis sensory transducer with Cache sensor [K03406]
Sbal195_3617: methyl-accepting chemotaxis sensory transducer [K03406]
Sbal195_3697: methyl-accepting chemotaxis sensory transducer [K03406]
Sbal195_3742: methyl-accepting chemotaxis sensory transducer [K03406]
Sbal195_3789: methyl-accepting chemotaxis sensory transducer [K03406]
Sbal195_3863: methyl-accepting chemotaxis sensory transducer with Pas/Pac sensor [K03406]
Sbal195_4233: methyl-accepting chemotaxis sensory transducer [K03406]
Sbal195_4274: methyl-accepting chemotaxis sensory transducer with Cache sensor [K03406]
Sbal195_4340: methyl-accepting chemotaxis sensory transducer [K03406]
Sbal195_1317: methyl-accepting chemotaxis sensory transducer with Pas/Pac sensor [K03776]
Sbal195_3240: methyl-accepting chemotaxis sensory transducer with Pas/Pac sensor [K03776]
Sbal195_3908: methyl-accepting chemotaxis sensory transducer with Pas/Pac sensor [K03776]
Sbal195_2363: CheW protein [K03408]
Sbal195_3043: CheW protein [K03408]
Sbal195_3044: CheW protein [K03408]
Sbal195_2364: CheA signal transduction histidine kinase [K03407; EC 2.7.13.3]
Sbal195_3048: CheA signal transduction histidine kinase [K03407; EC 2.7.13.3]
Sbal195_2365: response regulator receiver protein [K03413]
Sbal195_3050: response regulator receiver protein [K03413]
Sbal195_3942: response regulator receiver protein [K03413]
Sbal195_2359: response regulator receiver modulated CheB methylesterase [K03412; EC 3.1.1.61, 3.5.1.44]
Sbal195_3047: response regulator receiver modulated CheB methylesterase [K03412; EC 3.1.1.61, 3.5.1.44]
Sbal195_2708: response regulator receiver modulated CheW protein [K03415]
Sbal195_2936: response regulator receiver modulated CheW protein [K03415]
Sbal195_3102: response regulator receiver modulated CheW protein [K03415]
Sbal195_3332: response regulator receiver modulated CheW protein [K03415]
Sbal195_2949: TRAP dicarboxylate transporter, DctP subunit [K11688]
Sbal195_3566: TRAP dicarboxylate transporter-DctP subunit [K11688]
Sbal195_2950: Tripartite ATP-independent periplasmic transporter DctQ component [K11689]
Sbal195_2951: TRAP dicarboxylate transporter, DctM subunit [K11690]
Sbal195_0468: histidine kinase [K13040; EC 2.7.13.3]
Sbal195_3859: histidine kinase [K13040; EC 2.7.13.3]
Sbal195_0467: two component transcriptional regulator, LuxR family [K13041]
Sbal195_3858: two component transcriptional regulator, LuxR family [K13041]
Sbal195_3862: molydopterin dinucleotide-binding region [K08357]
Sbal195_3860: 4Fe-4S ferredoxin iron-sulfur binding domain protein [K08358]
Sbal195_3861: Polysulphide reductase NrfD [K08359]
Sbal195_2247: integral membrane sensor hybrid histidine kinase [K14978]
Sbal195_2246: two component transcriptional regulator, LuxR family [K14979]
Sbal195_3072: sigma54 specific transcriptional regulator, Fis family [K10941]
Sbal195_3071: PAS/PAC sensor signal transduction histidine kinase [K10942; EC 2.7.13.3]
Sbal195_3070: two component, sigma54 specific, transcriptional regulator, Fis family [K10943]
Sbal195_3873: transcriptional regulator, Crp/Fnr family [K10914]
Sbal195_3193: Glutaminase [K01425; EC 3.5.1.2]
Sbal195_0453: integral membrane sensor signal transduction histidine kinase [K15011; EC 2.7.13.3]
Sbal195_0454: two component transcriptional regulator, Fis family [K15012]
Sbal195_3889: ubiquinol-cytochrome c reductase, iron-sulfur subunit [K00411; EC 7.1.1.8]
Sbal195_3888: Cytochrome b/b6 domain [K00412]
Sbal195_3887: cytochrome c1 [K00413]
Sbal195_2220: cytochrome c oxidase, cbb3-type, subunit I [K00404; EC 7.1.1.9]
Sbal195_2219: cytochrome c oxidase, cbb3-type, subunit II [K00405]
Sbal195_2218: Cbb3-type cytochrome oxidase component [K00407]
Sbal195_2217: cytochrome c oxidase, cbb3-type, subunit III [K00406]
Sbal195_3137: cytochrome bd ubiquinol oxidase subunit I [K00425; EC 7.1.1.7]
Sbal195_3573: cytochrome bd ubiquinol oxidase subunit I [K00425; EC 7.1.1.7]
Sbal195_3136: cytochrome d ubiquinol oxidase, subunit II [K00426; EC 7.1.1.7]
Sbal195_3574: cytochrome d ubiquinol oxidase, subunit II [K00426; EC 7.1.1.7]
Sbal195_3135: cyd operon protein YbgT [K00424; EC 7.1.1.7]
Sbal195_0526: outer membrane efflux protein [K12340]
Sbal195_0813: type I secretion outer membrane protein, TolC family [K12340]
Sbal195_3035: polysaccharide export protein [K01991]
Sbal195_1888: protein tyrosine phosphatase [K25307; EC 3.1.3.48]
Sbal195_4366: RNA polymerase, sigma-24 subunit, ECF subfamily [K23514]
Sbal195_4367: anti-FecI sigma factor, FecR [K07165]
Sbal195_2366: response regulator receiver protein [K20977]
Sbal195_2367: SpoIIAA family protein [K20978]
Sbal195_3104: anti-sigma-28 factor, FlgM [K02398]
